Gluconeogenesis in Desulfomicrobium norvegicum

Class: Carbohydrate biosynthesis. Proteins placed by automatic annotation (unreviewed entries).

Member: pyruvate, water dikinase (EC 2.7.9.2). Genes: SAMN05421830_10124 (A0A8G2BZ88), SAMN05421830_11165 (A0A8G2C4P7), SAMN05421830_101501 (A0A8G2F346), SAMN05421830_101234 (A0A8G2F5U9), SAMN05421830_11911 (A0A8G2F7E1), SAMN05421830_112104 (A0A8G2F907), SAMN05421830_101233 (A0A8G2FCK8)
  pyruvate + ATP + H2O = phosphoenolpyruvate + AMP + phosphate + 2 H(+) [RHEA:11364]
Member: glucose-6-phosphate isomerase (EC 5.3.1.9). Genes: pgi (SAMN05421830_10226, A0A8G2C0R4)
  alpha-D-glucose 6-phosphate = beta-D-fructose 6-phosphate [RHEA:11816]
Member: triose-phosphate isomerase (EC 5.3.1.1). Genes: tpiA (SAMN05421830_112112, A0A8G2C512)
  D-glyceraldehyde 3-phosphate = dihydroxyacetone phosphate [RHEA:18585]
